Isopentenyl diphosphate biosynthesis via DXP pathway in Gordonia effusa NBRC 100432

Class: Isoprenoid biosynthesis. Proteins placed by automatic annotation (unreviewed entries).

Sub-pathway: isopentenyl diphosphate from 1-deoxy-D-xylulose 5-phosphate
Step 1 of 6: 1-deoxy-D-xylulose-5-phosphate reductoisomerase (EC 1.1.1.267). Genes: dxr (GOEFS_057_00020, H0R0C5)
  2-C-methyl-D-erythritol 4-phosphate + NADP(+) = 1-deoxy-D-xylulose 5-phosphate + NADPH + H(+) [RHEA:13717]
Step 2 of 6: 2-C-methyl-D-erythritol 4-phosphate cytidylyltransferase (EC 2.7.7.60). Genes: ispD (GOEFS_055_00090, H0R095)
  2-C-methyl-D-erythritol 4-phosphate + CTP + H(+) = 4-CDP-2-C-methyl-D-erythritol + diphosphate [RHEA:13429]
Step 3 of 6: 4-(cytidine 5'-diphospho)-2-C-methyl-D-erythritol kinase (EC 2.7.1.148). Genes: ispE (GOEFS_006_00030, H0QUP9)
  4-CDP-2-C-methyl-D-erythritol + ATP = 4-CDP-2-C-methyl-D-erythritol 2-phosphate + ADP + H(+) [RHEA:18437]
Step 4 of 6: 2-C-methyl-D-erythritol 2,4-cyclodiphosphate synthase (EC 4.6.1.12). Genes: ispF (GOEFS_055_00080, H0R094)
  4-CDP-2-C-methyl-D-erythritol 2-phosphate = 2-C-methyl-D-erythritol 2,4-cyclic diphosphate + CMP [RHEA:23864]
Step 5 of 6: (E)-4-hydroxy-3-methylbut-2-enyl-diphosphate synthase (flavodoxin) (EC 1.17.7.3). Genes: ispG (GOEFS_075_00910, H0R265)
  (2E)-4-hydroxy-3-methylbut-2-enyl diphosphate + oxidized [flavodoxin] + H2O + 2 H(+) = 2-C-methyl-D-erythritol 2,4-cyclic diphosphate + reduced [flavodoxin] [RHEA:43604]
Step 6 of 6: 4-hydroxy-3-methylbut-2-enyl diphosphate reductase (EC 1.17.7.4). Genes: ispH (GOEFS_127_00080, H0R6M4)
  dimethylallyl diphosphate + 2 oxidized [2Fe-2S]-[ferredoxin] + H2O = (2E)-4-hydroxy-3-methylbut-2-enyl diphosphate + 2 reduced [2Fe-2S]-[ferredoxin] + 2 H(+) [RHEA:24825]
  isopentenyl diphosphate + 2 oxidized [2Fe-2S]-[ferredoxin] + H2O = (2E)-4-hydroxy-3-methylbut-2-enyl diphosphate + 2 reduced [2Fe-2S]-[ferredoxin] + 2 H(+) [RHEA:24488]
